Clusters of the STRING functional association network
Organism: Fusicatenibacter saccharivorans

Mixed, incl. Monosaccharide catabolic process, and D-xylose metabolic process: araD, CUN82483.1, yvoA_1, rhaD, CUO07693.1, rhaB, CUO07824.1, mlc_2, CUO84787.1, CUO84850.1, xylB
Monosaccharide catabolic process, and Carbohydrate kinase, FGGY, C-terminal: araD, CUN82483.1, yvoA_1, rhaD, CUO07693.1, rhaB
D-xylose metabolic process, and Carbohydrate kinase, FGGY: CUO07824.1, mlc_2, CUO84787.1, CUO84850.1, xylB
Mixed, incl. Phenazine biosynthesis, and DeoC/FbaB/LacD aldolase: CUN41723.1, yjiA_3, adh_2, deoC, yvoA_3, CUO86609.1
Mixed, incl. Metallo-beta-lactamase superfamily, and Phosphotyrosine protein phosphatase I: CUN37537.1, CUN38949.1, yihY, CUO06516.1, rpiB, ptpB, yciO, CUO16459.1, CUO16494.1, CUO29058.1, truA_2, CUO33135.1, pnbA_3, bglB_6, CUO37708.1, rsmH_2, CUO67201.1, ldhA, yfkJ
rRNA-binding: rplA, rpsM, infA, CUO34275.1, rplO, rpmD, rplR, rplF, rpsH, rplE, rplX, rplN, rpsQ, rpmC, rplP, rpsC, rplV, rpsS, rplB, rplW, rplD, rplC, rplJ, CUO92117.1
Mixed, incl. Phosphotyrosine protein phosphatase I, and Metallo-beta-lactamase superfamily: CUN37537.1, CUN38949.1, yihY, CUO06516.1, rpiB, ptpB, yciO, CUO29058.1, truA_2, CUO37708.1, rsmH_2, CUO67201.1, ldhA, yfkJ
Mixed, incl. Rhodanese Homology Domain, and Lactoylglutathione lyase activity: CUN38949.1, CUO06516.1, CUO29058.1, CUO37708.1, ldhA
rRNA-binding: rpsM, infA, rplO, rplF, rpsH, rplE, rplX, rplN, rpsQ, rplP, rpsC, rplV, rpsS, rplB, rplW, rplC
Mixed, incl. Phosphotyrosine protein phosphatase I, and Cell inner membrane: yihY, rpiB, ptpB, yciO, CUO67201.1, yfkJ
rRNA-binding: rpsM, infA, rplN, rpsQ, rpsC, rpsS
Mixed, incl. Ham1 family, and Putative adhesin: psuK, CUN92030.1, flr_3, CUN92122.1, CUN92159.1, CUN92193.1
Starch and sucrose metabolism, and Amino acid permease: pulA, CUN36777.1, pnbA_1, CUN36871.1, mepA_2, glgB_1, nplT, malP_1, yicI_1, yicI_2, CUN59597.1, imd, CUN59762.1, yicI_3, rafA_2, pgcA_2, ams, glgX, glgC_1, glgC_2, yicI_4, yicI_5, malL_1, degA_4, CUO02311.1, tvaI, malL_2, glgC_3, glgC_4, norM_2, steT, malL_3, malQ, malP_2, yicI_6, yicI_7, bbmA, yicI_8, yicI_9, glgA, strH, glgB_2, estB_2, CUO98910.1, malL_4
Starch and sucrose metabolism: glgB_1, nplT, malP_1, yicI_1, yicI_2, CUN59597.1, imd, CUN59762.1, yicI_3, rafA_2, pgcA_2, ams, glgX, glgC_1, glgC_2, yicI_4, yicI_5, malL_1, degA_4, CUO02311.1, tvaI, malL_2, glgC_3, glgC_4, norM_2, steT, malL_3, malQ, malP_2, yicI_6, yicI_7, bbmA, yicI_8, yicI_9, glgA, strH, glgB_2, estB_2, CUO98910.1, malL_4
Glycosyl hydrolase, family 13, catalytic domain, and Glycogen metabolic process: glgB_1, nplT, malP_1, rafA_2, pgcA_2, ams, glgX, glgC_1, glgC_2, tvaI, malL_2, glgC_3, glgC_4, malL_3, malQ, malP_2, bbmA, glgA, glgB_2, estB_2, CUO98910.1, malL_4
Glycogen metabolic process, and Glycosyl hydrolase, family 13, catalytic domain: glgB_1, nplT, malP_1, pgcA_2, glgX, glgC_1, glgC_2, tvaI, glgC_3, glgC_4, malL_3, malQ, malP_2, bbmA, glgA, glgB_2
Glycogen metabolic process, and Carbohydrate phosphorylase: glgB_1, nplT, malP_1, glgX, glgC_1, glgC_2, tvaI, malQ, malP_2, glgA, glgB_2
Alpha amylase, catalytic domain, and Carbohydrate phosphorylase: glgB_1, nplT, glgX, malQ, malP_2
Glycogen metabolic process: malP_1, glgC_1, glgC_2, glgA, glgB_2
Glycosyl hydrolases family 31 , and Alpha amylase, N-terminal ig-like domain: yicI_1, yicI_2, CUN59597.1, imd, CUN59762.1, yicI_3, yicI_4, yicI_7, yicI_8, yicI_9
Galactose mutarotase-like, and Alpha amylase, N-terminal ig-like domain: yicI_2, CUN59597.1, imd, CUN59762.1, yicI_3
Mixed, incl. Pullulanase activity, and Carboxylesterase, type B: pulA, CUN36777.1, pnbA_1, CUN36871.1, mepA_2
Mixed, incl. Galactosidase activity, and Glycosyl hydrolase, five-bladed beta-propellor domain superfamily: CUN41340.1, CUN41396.1, CUN41449.1, cytR_1, rafA_1, CUN58956.1, lacZ_1, bglY_1, ebgA, mngR, CUN88241.1, CUN92799.1, lacA_1, lacZ_2, exo, CUO16106.1, bglY_2, bga, ganB, xynB_1, uidA_2, uidB_2, lacZ_3, CUO39922.1, CUO45400.1, agaA, lacZ_4, csxA, exo-2, CUO83799.1, mngB_2, rafA_3
Galactosidase activity, and Lactose permease-like: CUN58956.1, lacZ_1, bglY_1, ebgA, lacA_1, lacZ_2, CUO16106.1, bglY_2, bga, ganB, xynB_1, uidA_2, uidB_2, lacZ_3, CUO39922.1, lacZ_4, rafA_3
Galactosidase activity: lacZ_1, bglY_1, ebgA, lacA_1, lacZ_2, bglY_2, bga, ganB, uidB_2, lacZ_3, lacZ_4, rafA_3
Mixed, incl. Beta-galactosidase C-terminal, and Melibiase: ebgA, lacZ_2, bglY_2, bga, ganB, rafA_3
Xylan 1,4-beta-xylosidase activity, and Galactose-binding-like domain superfamily: CUN58956.1, CUO16106.1, xynB_1, uidA_2, CUO39922.1
Mixed, incl. Mannoside phosphorylase, and Beta-hexosaminidase: CUN41340.1, CUN41396.1, CUN41449.1, cytR_1, rafA_1, CUN92799.1, exo, csxA, exo-2, CUO83799.1, mngB_2
Mixed, incl. Beta-hexosaminidase, and Alpha mannosidase, middle domain: CUN92799.1, exo, csxA, exo-2, CUO83799.1, mngB_2
Mannoside phosphorylase, and Melibiase: CUN41340.1, CUN41396.1, CUN41449.1, cytR_1, rafA_1
Mixed, incl. Threonine/Serine exporter, ThrE, and Sucrose metabolic process: sacC_1, sacC_2, nylB, CUN92534.1, CUN92577.1, mepA_7, yjjP, CUN92700.1, thiF, CUO11135.1, CUO11171.1
Threonine/Serine exporter, ThrE, and Nucleus: CUN92534.1, CUN92577.1, mepA_7, yjjP, CUN92700.1
Mixed, incl. Large ribosomal subunit, and Nucleotide-binding alpha-beta plait domain superfamily: rplO, rplF, rplP, rplV, rplW, rplC
Mixed, incl. Pyrimidine metabolism, and Inosine-uridine preferring nucleoside hydrolase: aacA-aphD, CUN40809.1, CUN40869.1, CUN40942.1, CUN41002.1, tdk, CUN41145.1, punA, mtaD, tmpC_1, mglA_1, mglC_1, CUN47569.1, CUN47627.1, deoC2, udk_1, rihA_1, CUN96897.1, rihA_2, CUN97000.1, CUO16185.1, upp, deoB, thyX, CUO43022.1, adrA, CUO43126.1, CUO43161.1, udp, cdd, udk_2, tmpC_2, yncF
Mixed, incl. UMP salvage, and Deoxyribonucleotide metabolic process: tdk, punA, mtaD, tmpC_1, mglA_1, mglC_1, CUN47569.1, CUN47627.1, deoC2, udk_1, rihA_1, CUN96897.1, rihA_2, CUN97000.1, CUO16185.1, upp, deoB, thyX, udp, cdd, udk_2, tmpC_2, yncF
Mixed, incl. UMP salvage, and Deoxyribonucleotide metabolic process: tdk, punA, mtaD, deoC2, udk_1, rihA_1, CUN96897.1, rihA_2, CUN97000.1, CUO16185.1, upp, deoB, thyX, udp, cdd, udk_2, yncF
UMP salvage, and Deoxyribonucleotide catabolic process: punA, mtaD, deoC2, udk_1, rihA_1, upp, deoB, udp, cdd, udk_2
UMP salvage: udk_1, upp, udp, cdd, udk_2
ABC transporter substrate-binding protein PnrA-like, and ABC transporter, permease: tmpC_1, mglA_1, mglC_1, CUN47569.1, tmpC_2
Mixed, incl. AAA domain, and Peptidyl-serine acetylation: aacA-aphD, CUN40809.1, CUN40869.1, CUN40942.1, CUN41002.1, CUN41145.1
